L-tryptophan biosynthesis in Paenibacillus cellulosilyticus

Class: Amino-acid biosynthesis. Proteins placed by automatic annotation (unreviewed entries).

Sub-pathway: L-tryptophan from chorismate
Step 1 of 5: anthranilate synthase (EC 4.1.3.27). Genes: trpE (DFQ01_104104, A0A2V2YYN2)
  chorismate + L-glutamine = anthranilate + pyruvate + L-glutamate + H(+) [RHEA:21732]
Step 2 of 5: anthranilate phosphoribosyltransferase (EC 2.4.2.18). Genes: trpD (DFQ01_104103, A0A2V2YWE3)
  N-(5-phospho-beta-D-ribosyl)anthranilate + diphosphate = 5-phospho-alpha-D-ribose 1-diphosphate + anthranilate [RHEA:11768]
Step 3 of 5: phosphoribosylanthranilate isomerase (EC 5.3.1.24). Genes: trpF (DFQ01_104101, A0A2V2YW13)
  N-(5-phospho-beta-D-ribosyl)anthranilate = 1-(2-carboxyphenylamino)-1-deoxy-D-ribulose 5-phosphate [RHEA:21540]
Step 4 of 5: indole-3-glycerol-phosphate synthase (EC 4.1.1.48). Genes: trpC (DFQ01_104102, A0A2V2YW97)
  1-(2-carboxyphenylamino)-1-deoxy-D-ribulose 5-phosphate + H(+) = (1S,2R)-1-C-(indol-3-yl)glycerol 3-phosphate + CO2 + H2O [RHEA:23476]
Step 5 of 5: tryptophan synthase (EC 4.2.1.20). Genes: trpB (DFQ01_11384, A0A2V2YR55), trpB (DFQ01_104100, A0A2V2YXD7), trpA (DFQ01_10499, A0A2V2Z509)
  (1S,2R)-1-C-(indol-3-yl)glycerol 3-phosphate + L-serine = D-glyceraldehyde 3-phosphate + L-tryptophan + H2O [RHEA:10532]
